Glycolysis in Sinorhizobium saheli

Class: Carbohydrate degradation. Proteins placed by automatic annotation (unreviewed entries).

Sub-pathway: D-glyceraldehyde 3-phosphate and glycerone phosphate from D-glucose
Step 2 of 4: glucose-6-phosphate isomerase (EC 5.3.1.9). Genes: pgi (ATB98_20460, A0A178YQ38)
  alpha-D-glucose 6-phosphate = beta-D-fructose 6-phosphate [RHEA:11816]
Step 3 of 4: diphosphate--fructose-6-phosphate 1-phosphotransferase (EC 2.7.1.90). Genes: pfp (ATB98_23425, A0A178XG96)
  beta-D-fructose 6-phosphate + diphosphate = beta-D-fructose 1,6-bisphosphate + phosphate + H(+) [RHEA:13613]
Step 4 of 4: fructose-bisphosphate aldolase (EC 4.1.2.13). Genes: ATB98_07495 (A0A178Y486), ATB98_13445 (A0A178YHB1), ATB98_03585 (A0A178YK65)
  beta-D-fructose 1,6-bisphosphate = D-glyceraldehyde 3-phosphate + dihydroxyacetone phosphate [RHEA:14729]

Sub-pathway: D-glyceraldehyde 3-phosphate from glycerone phosphate
Step 1 of 1: triose-phosphate isomerase (EC 5.3.1.1). Genes: tpiA (ATB98_26750, A0A178YDX3)
  D-glyceraldehyde 3-phosphate = dihydroxyacetone phosphate [RHEA:18585]

Sub-pathway: pyruvate from D-glyceraldehyde 3-phosphate
Step 2 of 5: phosphoglycerate kinase (EC 2.7.2.3). Genes: pgk (ATB98_03580, A0A178YJT5)
  (2R)-3-phosphoglycerate + ATP = (2R)-3-phospho-glyceroyl phosphate + ADP [RHEA:14801]
Step 3 of 5: phosphoglycerate mutase (2,3-diphosphoglycerate-dependent) (EC 5.4.2.11); phosphoglycerate mutase (2,3-diphosphoglycerate-independent) (EC 5.4.2.12). Genes: gpmA (ATB98_13685, A0A178YHP2)
  (2R)-2-phosphoglycerate = (2R)-3-phosphoglycerate [RHEA:15901]
Step 4 of 5: phosphopyruvate hydratase (EC 4.2.1.11). Genes: eno (ATB98_26725, A0A178YDH8)
  (2R)-2-phosphoglycerate = phosphoenolpyruvate + H2O [RHEA:10164]
Step 5 of 5: pyruvate kinase (EC 2.7.1.40). Genes: ATB98_06250 (A0A178Y4R9), ATB98_03705 (A0A178YJJ7)
  pyruvate + ATP = phosphoenolpyruvate + ADP + H(+) [RHEA:18157]

Not placed at a step:
Other members. Genes: ATB98_12370 (A0A178YRI0)
